TCA cycle, glyoxylate bypass in Wenzhouxiangella marina KCTC 42284

Genome GCF_001187785.1 (Gammaproteobacteria); 2 of 2 orthologous groups present.

- AceA, Isocitrate lyase (COG2224; EC 4.1.3.1): WM2015_RS07165 (WP_049725403.1, 426 aa)
- AceB, Malate synthase (COG2225; EC 2.3.3.9): WM2015_RS07160 (WP_082169541.1, 542 aa)
